# Amino acid metabolism > degradation > branched-chain amino acid > branched-chain alpha-keto acid dehydrogenase complex > lipoamide acyltransferase component E2

Organism: Petunia axillaris
Source: MapMan bin assignment (PLAZA 5.0)

Genes assigned to this bin (1):
- Peaxi162Scf00065g01524

Identifier: 4.2.7.2.2
Parent bin: Amino acid metabolism > degradation > branched-chain amino acid > branched-chain alpha-keto acid dehydrogenase complex
